Arginine and proline metabolism - Streptomyces longhuiensis
KEGG pathway slon00330
Organism: Streptomyces longhuiensis (Prokaryotes > Bacteria > Actinomycetota > Streptomyces)
Derived from the reference map by orthology, which does not show that the pathway is active here.
Class: Metabolism > Amino acid metabolism

Proline metabolism (module M00972, complete in this genome):
1. L-Ornithine <=> L-Glutamate 5-semialdehyde. L-Ornithine + 2-Oxoglutarate <=> L-Glutamate 5-semialdehyde + L-Glutamate (R00667, EC 2.6.1.13). Catalysed by ornithine--oxo-acid transaminase: rocD (LGI35_27050), LGI35_35535, rocD (LGI35_39600).
2. L-Glutamate 5-semialdehyde <=> (S)-1-Pyrroline-5-carboxylate. L-Glutamate 5-semialdehyde <=> (S)-1-Pyrroline-5-carboxylate + H2O (R03314). Non-enzymatic.
3. (S)-1-Pyrroline-5-carboxylate <=> L-Proline. L-Proline + NAD+ <=> (S)-1-Pyrroline-5-carboxylate + NADH + H+ (R01248, EC 1.5.1.2). Catalysed by pyrroline-5-carboxylate reductase: proC (LGI35_25410). Alternatively: L-Proline + NADP+ <=> (S)-1-Pyrroline-5-carboxylate + NADPH + H+ (R01251, EC 1.5.1.2). Catalysed by pyrroline-5-carboxylate reductase: proC.
4. L-Proline => (S)-1-Pyrroline-5-carboxylate. L-Proline + Quinone <=> (S)-1-Pyrroline-5-carboxylate + Hydroquinone (R01253, EC 1.5.5.2). Catalysed by proline dehydrogenase: LGI35_30255.

Proline biosynthesis, glutamate => proline (module M00015, complete in this genome):
1. L-Glutamate => L-Glutamyl 5-phosphate. ATP + L-Glutamate <=> ADP + L-Glutamyl 5-phosphate (R00239, EC 2.7.2.11). Catalysed by glutamate 5-kinase: proB (LGI35_16905).
2. L-Glutamyl 5-phosphate => L-Glutamate 5-semialdehyde. L-Glutamate 5-semialdehyde + Orthophosphate + NADP+ <=> L-Glutamyl 5-phosphate + NADPH + H+ (R03313, EC 1.2.1.41). Catalysed by glutamate-5-semialdehyde dehydrogenase: LGI35_16895.
3. L-Glutamate 5-semialdehyde <=> (S)-1-Pyrroline-5-carboxylate. L-Glutamate 5-semialdehyde <=> (S)-1-Pyrroline-5-carboxylate + H2O (R03314). Non-enzymatic.
4. (S)-1-Pyrroline-5-carboxylate <=> L-Proline. Reaction R01251 (proC), as in step 3 of module M00972.

GABA biosynthesis, eukaryotes, putrescine => GABA (module M00135, complete in this genome):
1. Putrescine => N-Acetylputrescine. Reaction R01156. No gene is listed for this step.
2. N-Acetylputrescine => N4-Acetylaminobutanal. N-Acetylputrescine + H2O + Oxygen <=> N4-Acetylaminobutanal + Ammonia + Hydrogen peroxide (R04025, EC 1.4.3.4). Catalysed by monoamine oxidase: LGI35_06340.
3. N4-Acetylaminobutanal => 4-Acetamidobutanoate. N4-Acetylaminobutanal + NAD+ + H2O <=> 4-Acetamidobutanoate + NADH + H+ (R05050, EC 1.2.1.3). Catalysed by aldehyde dehydrogenase (NAD+): LGI35_00225, LGI35_03800, LGI35_07265, LGI35_11995, LGI35_15600, LGI35_24960, LGI35_27515, LGI35_39815.
4. 4-Acetamidobutanoate => 4-Aminobutanoate. Reaction R01987. No gene is listed for this step.

Further reactions:
- S-Adenosylmethioninamine + Putrescine => Spermidine. S-Adenosylmethioninamine + Putrescine <=> 5'-Methylthioadenosine + Spermidine (R01920, EC 2.5.1.16). Catalysed by spermidine synthase: LGI35_24125.
- gamma-Glutamyl-gamma-aminobutyraldehyde => 4-(L-gamma-Glutamylamino)butanoate. gamma-Glutamyl-gamma-aminobutyraldehyde + NAD+ + H2O <=> 4-(L-gamma-Glutamylamino)butanoate + NADH + H+ (R07417, EC 1.2.1.99). Catalysed by 4-(gamma-glutamylamino)butanal dehydrogenase: LGI35_21685, LGI35_40760.
- gamma-Glutamyl-gamma-aminobutyraldehyde => 4-(L-gamma-Glutamylamino)butanoate. gamma-Glutamyl-gamma-aminobutyraldehyde + NADP+ + H2O <=> 4-(L-gamma-Glutamylamino)butanoate + NADPH + H+ (R07418, EC 1.2.1.99). Catalysed by 4-(gamma-glutamylamino)butanal dehydrogenase: LGI35_21685, LGI35_40760.
- L-Glutamate 5-semialdehyde => L-Glutamate. L-Glutamate 5-semialdehyde + NADP+ + H2O <=> L-Glutamate + NADPH + H+ (R13148, EC 1.2.1.88). Catalysed by 1-pyrroline-5-carboxylate dehydrogenase: pruA (LGI35_30260).
- L-Arginine => L-Ornithine. L-Arginine + 2 H2O <=> L-Ornithine + CO2 + 2 Ammonia (R13308, EC 3.5.3.27). Catalysed by arginine dihydrolase: LGI35_15310, LGI35_39605.
- N(omega)-Hydroxyarginine => Nitric oxide. 2 N(omega)-Hydroxyarginine + Reduced flavodoxin + 2 Oxygen <=> 2 L-Citrulline + 2 Nitric oxide + Oxidized flavodoxin + 2 H2O (R11713, EC 1.14.14.47). Catalysed by nitric-oxide synthase, bacterial: LGI35_08900.
- 4-Guanidinobutanamide => 4-Guanidinobutanoate. 4-Guanidinobutanamide + H2O <=> 4-Guanidinobutanoate + Ammonia (R03180, EC 3.5.1.4). Catalysed by amidase: LGI35_04010, LGI35_28175, LGI35_33600, LGI35_37980, LGI35_38785.
- L-Arginine => N(omega)-Hydroxyarginine. 2 L-Arginine + 2 Reduced flavodoxin + 2 Oxygen <=> 2 N(omega)-Hydroxyarginine + 2 Oxidized flavodoxin + 2 H2O (R11712, EC 1.14.14.47). Catalysed by nitric-oxide synthase, bacterial: LGI35_08900.
- Agmatine => N-Carbamoylputrescine. Agmatine + H2O <=> N-Carbamoylputrescine + Ammonia (R01416, EC 3.5.3.12). Catalysed by agmatine deiminase: LGI35_06175, LGI35_06180, LGI35_06210, LGI35_06240, LGI35_30325.
- 4-Aminobutyraldehyde => 4-Aminobutanoate. 4-Aminobutyraldehyde + NADP+ + H2O <=> 4-Aminobutanoate + NADPH + H+ (R01986, EC 1.2.1.3). Catalysed by aldehyde dehydrogenase (NAD+): LGI35_00225, LGI35_03800, LGI35_07265, LGI35_11995, LGI35_15600, LGI35_24960, LGI35_27515, LGI35_39815.
- 4-Aminobutyraldehyde => 4-Aminobutanoate. 4-Aminobutyraldehyde + NAD+ + H2O <=> 4-Aminobutanoate + NADH + H+ (R02549, EC 1.2.1.3). Catalysed by aldehyde dehydrogenase (NAD+): LGI35_00225, LGI35_03800, LGI35_07265, LGI35_11995, LGI35_15600, LGI35_24960, LGI35_27515, LGI35_39815.
- Putrescine => N-Acetylputrescine. Acetyl-CoA + Putrescine <=> CoA + N-Acetylputrescine (R01154, EC 2.3.1.57). Catalysed by diamine N-acetyltransferase: LGI35_40355.
- Creatinine => N-Methylhydantoin. Creatinine + H2O <=> N-Methylhydantoin + Ammonia (R02922, EC 3.5.4.21). Catalysed by cytosine/creatinine deaminase: LGI35_08450, LGI35_26215; cytosine/creatinine deaminase: LGI35_25695.
- L-Glutamate 5-semialdehyde => L-Glutamate. L-Glutamate 5-semialdehyde + NAD+ + H2O <=> L-Glutamate + NADH + H+ (R00245, EC 1.2.1.88). Catalysed by 1-pyrroline-5-carboxylate dehydrogenase: pruA.
- (S)-1-Pyrroline-5-carboxylate => L-Glutamate. (S)-1-Pyrroline-5-carboxylate + NAD+ + 2 H2O <=> L-Glutamate + NADH + H+ (R00707, EC 1.2.1.88). Catalysed by 1-pyrroline-5-carboxylate dehydrogenase: pruA.
- L-1-Pyrroline-3-hydroxy-5-carboxylate => Hydroxyproline. Hydroxyproline + NAD+ <=> L-1-Pyrroline-3-hydroxy-5-carboxylate + NADH + H+ (R03291, EC 1.5.1.2). Catalysed by pyrroline-5-carboxylate reductase: proC.
- L-1-Pyrroline-3-hydroxy-5-carboxylate => Hydroxyproline. Hydroxyproline + NADP+ <=> L-1-Pyrroline-3-hydroxy-5-carboxylate + NADPH + H+ (R03293, EC 1.5.1.2). Catalysed by pyrroline-5-carboxylate reductase: proC.
- L-4-Hydroxyglutamate semialdehyde => L-erythro-4-Hydroxyglutamate. L-erythro-4-Hydroxyglutamate + NADH + H+ <=> L-4-Hydroxyglutamate semialdehyde + NAD+ + H2O (R05051, EC 1.2.1.88). Catalysed by 1-pyrroline-5-carboxylate dehydrogenase: pruA.
- L-erythro-4-Hydroxyglutamate => (4R)-4-Hydroxy-2-oxoglutarate. L-erythro-4-Hydroxyglutamate + 2-Oxoglutarate <=> (4R)-4-Hydroxy-2-oxoglutarate + L-Glutamate (R05052, EC 2.6.1.1). Catalysed by aspartate aminotransferase: LGI35_26285.
- L-1-Pyrroline-3-hydroxy-5-carboxylate => L-erythro-4-Hydroxyglutamate. L-1-Pyrroline-3-hydroxy-5-carboxylate + NAD+ + 2 H2O <=> L-erythro-4-Hydroxyglutamate + NADH + H+ (R04444, EC 1.2.1.88). Catalysed by 1-pyrroline-5-carboxylate dehydrogenase: pruA.
- L-1-Pyrroline-3-hydroxy-5-carboxylate => L-erythro-4-Hydroxyglutamate. L-1-Pyrroline-3-hydroxy-5-carboxylate + NADP+ + 2 H2O <=> L-erythro-4-Hydroxyglutamate + NADPH + H+ (R04445, EC 1.2.1.88). Catalysed by 1-pyrroline-5-carboxylate dehydrogenase: pruA.
- L-Proline <=> D-Proline (R01255, EC 5.1.1.4). Catalysed by proline racemase: LGI35_37215.
- D-Proline => 1-Pyrroline-2-carboxylate. D-Proline + Oxygen <=> 1-Pyrroline-2-carboxylate + Hydrogen peroxide (R02894, EC 1.4.3.3). Catalysed by D-amino-acid oxidase: LGI35_35390.

Other genes on the map:
- speB (LGI35_17800): agmatinase [K25365; EC 3.5.3.7, 3.5.3.10]

Modules complete in this genome:
- GABA biosynthesis, eukaryotes, putrescine => GABA (M00135)
- Proline biosynthesis, glutamate => proline (M00015)
- Proline degradation, proline => glutamate (M00970)
- Proline metabolism (M00972)
